One subsystem of AGORA2 Klebsiella pneumoniae ERR2221121, a genome-scale metabolic model of Klebsiella pneumoniae ERR2221121, version 2.01: 7 reactions and 16 genes.
Reactions are grouped by the subsystem they have in other AGORA2 strains.

1. S Propane 1 2 diol dehydratase, EC 4.2.1.28
   (S)-propane-1,2-diol → H2O + Propanal  (cytoplasm)
   Genes: ERR2221121.contigs.RAST.CDS.1808 or ERR2221121.contigs.RAST.CDS.3472 or ERR2221121.contigs.RAST.CDS.1810 or ERR2221121.contigs.RAST.CDS.3470 or ERR2221121.contigs.RAST.CDS.1809 or ERR2221121.contigs.RAST.CDS.3471
   MetaNetX MNXR7633

2. 1,3-propanediol dehydrogenase, EC 1.1.1.202
   3-Hydroxypropanal + H+ + NADH → Propane-1,3-diol + NAD+  (cytoplasm)

3. Acetoacetyl Coenzyme A:Acetate Coa-Transferase, EC 6.2.1.16
   Acetoacetate + ATP + CoA → Acetoacetyl-CoA + AMP + Diphosphate  (cytoplasm)
   Genes: unknown gene and ERR2221121.contigs.RAST.CDS.4915
   Rhea 16120; KEGG R01357; MetaNetX MNXR95136

4. 2-Oxobutanoate formate lyase, EC 2.3.1.54
   2-Oxobutanoate + CoA → Formate + Propanoyl-CoA  (cytoplasm)
   Genes: ERR2221121.contigs.RAST.CDS.4879 or ERR2221121.contigs.RAST.CDS.5522 or ERR2221121.contigs.RAST.CDS.2637 or ERR2221121.contigs.RAST.CDS.845
   MetaNetX MNXR3938

5. Phosphate acetyltransferase, EC 2.3.1.8
   phosphate + Propanoyl-CoA → CoA + Propanoyl phosphate  (cytoplasm)
   Genes: ERR2221121.contigs.RAST.CDS.5311
   MetaNetX MNXR4501

6. Propionate kinase, EC 2.7.2.1
   ADP + Propanoyl phosphate ⇌ ATP + Propionate  (cytoplasm)
   Genes: ERR2221121.contigs.RAST.CDS.4880 or ERR2221121.contigs.RAST.CDS.5310 or ERR2221121.contigs.RAST.CDS.4880 or ERR2221121.contigs.RAST.CDS.3455
   MetaNetX MNXR4375

7. Acetate Coenzyme A Ligase (ADP-Forming), EC 6.2.1.13
   ATP + CoA + Propionate → ADP + phosphate + Propanoyl-CoA  (cytoplasm)
   Genes: ERR2221121.contigs.RAST.CDS.1157 and unknown gene
   MetaNetX MNXR95221

Genes: ERR2221121.contigs.RAST.CDS.1808, ERR2221121.contigs.RAST.CDS.3472, ERR2221121.contigs.RAST.CDS.1810, ERR2221121.contigs.RAST.CDS.3470, ERR2221121.contigs.RAST.CDS.1809, ERR2221121.contigs.RAST.CDS.3471, ERR2221121.contigs.RAST.CDS.4915, ERR2221121.contigs.RAST.CDS.1157, ERR2221121.contigs.RAST.CDS.4879, ERR2221121.contigs.RAST.CDS.5522, ERR2221121.contigs.RAST.CDS.2637, ERR2221121.contigs.RAST.CDS.845, ERR2221121.contigs.RAST.CDS.4880, ERR2221121.contigs.RAST.CDS.5310, ERR2221121.contigs.RAST.CDS.3455, ERR2221121.contigs.RAST.CDS.5311

Subsystem: Propanoate metabolism